A KEGG organism pathway
Organism: Campylobacter insulaenigrae (Prokaryotes > Bacteria > Campylobacterota > Campylobacter)
The steps and any description are KEGG's general ones. This genome's genes are matched to them by orthology.

## Reactions
* L-Tyrosine <=> 3-(4-Hydroxyphenyl)pyruvate. L-Tyrosine + 2-Oxoglutarate <=> 3-(4-Hydroxyphenyl)pyruvate + L-Glutamate (R00734, EC 2.6.1.1, 2.6.1.9). Catalysed by aspartate aminotransferase: aspB (CINS_0505); histidinol-phosphate aminotransferase: hisC (CINS_1307).

The pathway described above: Tyrosine metabolism - Campylobacter insulaenigrae
KEGG pathway cis00350
Class: Metabolism > Amino acid metabolism
